Acetyl-CoA biosynthesis in Candidatus Nitrospira nitrosa

Class: Metabolic intermediate biosynthesis. Proteins placed by automatic annotation (unreviewed entries).

Sub-pathway: acetyl-CoA from acetate
Step 1 of 2: acetate kinase (EC 2.7.2.1). Genes: ackA (COMA1_10825, A0A0S4L4X9)
  acetate + ATP = acetyl phosphate + ADP [RHEA:11352]
